Organism: Enterocloster bolteae 90A9. Proteins placed by automatic annotation (unreviewed entries).

Member: tRNA (guanine(46)-N(7))-methyltransferase (EC 2.1.1.33). Genes: trmB (HMPREF1085_04326, R0A5K4)
  guanosine(46) in tRNA + S-adenosyl-L-methionine = N(7)-methylguanosine(46) in tRNA + S-adenosyl-L-homocysteine [RHEA:42708]

Pathway: N(7)-methylguanine-tRNA biosynthesis (trna modification) in Enterocloster bolteae 90A9.
